# Solute transport > carrier-mediated transport > DMT superfamily > NST-TPT group > nucleotide sugar transporter (UTR1/5)

Organism: Acer truncatum
Source: MapMan bin assignment (PLAZA 5.0)

Genes assigned to this bin (5):
Atru.chr5.393 Atru.chr11.1836 Atru.chr9.1536 Atru.chr3.3810 Atru.chr5.398

Identifier: 24.2.1.1.5
Parent bin: Solute transport > carrier-mediated transport > DMT superfamily > NST-TPT group
